Organism: Capsicum annuum
Source: MapMan bin assignment (PLAZA 5.0)

Importomer system (20):
CAN.G1751.9 CAN.G309.91 CAN.G781.12 CAN.G80.19 CAN.G1152.12 CAN.G921.6 CAN.G1703.6 CAN.G486.3 CAN.G438.36 CAN.G309.86 CAN.G181.49 CAN.G1751.7 CAN.G492.64 CAN.G405.6 CAN.G628.79 CAN.G206.30 CAN.G1465.15 CAN.G6.15 CAN.G2070.2 CAN.G1492.8

PEX19 insertion system (7):
CAN.G1058.24, CAN.G170.62, CAN.G1058.18, CAN.G1129.31, CAN.G62.43, CAN.G919.13, CAN.G197.13

MapMan bin: Protein translocation > peroxisome
Identifier: 23.4
Parent bin: Protein translocation
Child terms with annotated genes: Protein translocation > peroxisome > importomer translocation system (20); Protein translocation > peroxisome > PEX19 insertion system (7)
